# Vancomycin resistance - Halarcobacter ebronensis
KEGG pathway hebr01502
Organism: Halarcobacter ebronensis (Prokaryotes > Bacteria > Campylobacterota > Halarcobacter)
Genes are placed on KEGG's reference pathway by orthology. The organism may not use every step.
Class: Human Diseases > Drug resistance: antimicrobial

[Genes]
- AEBR_1087: two-component system response regulator [K18344]
- AEBR_2972: two-component system response regulator [K18344]
- ddlA (AEBR_0921): D-alanine--D-alanine ligase [K01921; EC 6.3.2.4]
- alr (AEBR_0971): alanine racemase [K01775; EC 5.1.1.1]
- murF (AEBR_0923): D-alanyl-D-alanine-adding enzyme [K01929; EC 6.3.2.10]
- mraY (AEBR_2534): phospho-N-acetylmuramoyl-pentapeptide transferase [K01000; EC 2.7.8.13]
- murG (AEBR_2545): N-acetylglucosaminyl transferase [K02563; EC 2.4.1.227]
